# Intestinal immune network for IgA production - Pogoniulus pusillus (red-fronted tinkerbird)
KEGG pathway ppus04672
Organism: Pogoniulus pusillus (red-fronted tinkerbird) (Eukaryotes > Animals > Birds > other Telluraves)
Derived from the reference map by orthology, which does not show that the pathway is active here.
Only part of this genome's gene assignments is listed here.
Class: Organismal Systems > Immune system

Interactions and regulation (reference wiring, genes placed by orthology):
  CD80/CD86 activates CD28 by binding.
  TNFSF13B activates TNFRSF13B, TNFRSF17 and TNFRSF13C by binding.
  MADCAM1 binds ITGA4.
  CXCL12 binds CXCR4.
  CD40LG activates CD40 by binding.
  ICOSLG activates 135188022 [ICOS] by binding.

Genes:
  CD40 (135188258): tumor necrosis factor receptor superfamily member 5 [K03160]
  CD40LG (135183669): tumor necrosis factor ligand superfamily member 5 [K03161]
  CCR10 (135191968): C-C chemokine receptor type 10 [K04185]
  CXCR4 (135182019): C-X-C chemokine receptor type 4 [K04189]
  MAP3K14 (135191872): mitogen-activated protein kinase kinase kinase 14 [K04466; EC 2.7.11.25]
  TNFRSF13B (135180382): tumor necrosis factor receptor superfamily member 13B [K05150]
  TNFRSF13C (135181547): tumor necrosis factor receptor superfamily member 13C [K05151]
  TNFRSF17 (135180498): tumor necrosis factor receptor superfamily member 17 [K05153]
  IL6 (135187894): interleukin 6 [K05405]
  CD80 (135179960): CD80 antigen [K05412]
  CD86 (135175192): CD86 antigen [K05413]
  IL4 (135185476): interleukin 4 [K05430]
  IL15 (135178566): interleukin 15 [K05433]
  IL10 (135191535): interleukin 10 [K05443]
  TNFSF13B (135175708): tumor necrosis factor ligand superfamily member 13B [K05476]
  CD28 (135188029): CD28 antigen [K06470]
  ITGA4 (135185225): integrin alpha 4 [K06483]
  ICOSLG (135180006): inducible T-cell co-stimulator ligand [K06710]
  135188022: inducible T-cell co-stimulator [K06713]
  135173920: class II histocompatibility antigen, B-L beta chain-like [K06752]
  135173921: class II histocompatibility antigen, B-L beta chain-like [K06752]
  MADCAM1 (135192138): mucosal vascular addressin cell adhesion molecule 1 [K06779]
  CXCL12 (135176105): C-X-C motif chemokine 12 [K10031]
  AICDA (135175613): activation-induced cytidine deaminase [K10989; EC 3.5.4.38]
